MapMan bin: Protein biosynthesis > ribosome biogenesis > small ribosomal subunit (SSU) > SSU proteome > component RPS30
Species: Lupinus albus
Database: MapMan bin assignment (PLAZA 5.0)
Identifier: 17.1.3.1.32
Parent bin: Protein biosynthesis > ribosome biogenesis > small ribosomal subunit (SSU) > SSU proteome

Genes assigned to this bin (4):
- Lalb_Chr05g0214471
- Lalb_Chr09g0330091
- Lalb_Chr05g0221251
- Lalb_Chr16g0386691
